A KEGG organism pathway
Organism: Eptesicus fuscus (big brown bat) (Eukaryotes > Animals > Mammals > Chiroptera)
Projected from a reference pathway through KEGG orthologs, so not all of it need apply to this organism.

Interactions and regulation (reference wiring, genes placed by orthology):
  C2 activates 103304493 [C3] group (103304493 [C3], 103304972 [C3], 114229623 [C3], 114229624 [C3]).
  103304493 [C3] group activates C3AR1.
  C3AR1 indirectly activates NFKB1/RELA.
  NFKB1/RELA has lost its interaction with NFKBIA.
  NFKB1/RELA induces expression of TNF, IL1B, IL6, IL12A/IL12B and CXCL8/129150475 [IL8].
  103300520 [C4] activates 103304493 [C3] group.
  C5 activates C5AR1.
  C5AR1 indirectly activates NFKB1/RELA.
  CD14 activates TLR4.
  TLR4 activates the complex of MYD88 + TIRAP.
  Ethanol activates C1QA/C1QB/C1QC.
  Ethanol indirectly activates IL17A.
  IL17A activates the complex of IL17RA + IL17RC.
  The complex of IL17RA + IL17RC indirectly activates NFKBIA.
  The complex of LY96 + TLR4 activates TICAM1.
  TICAM1 activates the complex of TRAF3 + TRAF6.
  MYD88 activates the complex of IRAK1 + IRAK4.
  The complex of IRAK1 + IRAK4 activates TRAF6.
  TRAF6 activates the complex of MAP3K7 + TAB1 + TAB2.
  The complex of MAP3K7 + TAB1 + TAB2 activates CHUK/IKBKB/IKBKG by phosphorylation.
  CHUK/IKBKB/IKBKG phosphorylates NFKBIA.
  TRAF3 activates the complex of TBK1 + IKBKE.
  The complex of TBK1 + IKBKE activates IRF3 by phosphorylation.
  IRF3 induces expression of IFNB1.
  NFKB1/RELA induces expression of 103288017 [CXCL1_2_3]/103288018 [CXCL1_2_3]/129151883 [CXCL1_2_3].
  FASLG activates FAS.
  FAS activates FADD.
  FADD activates CASP8.
  CASP8 activates CASP3.
  TNF activates TNFRSF1A.
  TNFRSF1A activates the complex of FADD + TRADD and the complex of RIPK1 + TRADD.
  TNFRSF1A indirectly activates SREBF1.
  The complex of FADD + TRADD activates CASP8.
  The complex of RIPK1 + TRADD activates the complex of MAP3K7 + TAB3 + TAB2.
  The complex of MAP3K7 + TAB3 + TAB2 activates CHUK/IKBKB/IKBKG by phosphorylation.
  SREBF1 indirectly activates SREBF1.
  SREBF1 induces expression of FASN, ACACA, SCD5/SCD and LPIN3/LPIN2/LPIN1.
  TRA2A group (TRA2A, TRA2B, 103300072 [TRA2], 129147594 [TRA2]) activates LPIN3/LPIN2/LPIN1.
  LPIN3/LPIN2/LPIN1 activates the complex of PPARA + PPARGC1A.
  LPIN3/LPIN2/LPIN1 inhibits SREBF1.
  The complex of PPARA + PPARGC1A induces expression of CPT1A, ACADVL, ACADM, ACOX3/ACOX1 and FABP1.
  ADIPOQ activates ADIPOR2/ADIPOR1/103302877 [ADIPOR].
  ADIPOR2/ADIPOR1/103302877 [ADIPOR] indirectly activates Calcium cation.
  Calcium cation activates CAMKK2.
  CAMKK2 activates PRKAA2 group (PRKAA2, PRKAA1, PRKAB1, PRKAB2, PRKAG1, PRKAG3, PRKAG2, 103292057 [PRKAG]) by phosphorylation.
  PRKAA2 group activates PPARGC1A and MLYCD by phosphorylation.
  PRKAA2 group inhibits ACACB and ACACA by phosphorylation.
  PRKAA2 group activates NAD+.
  PRKAA2 group indirectly inhibits SREBF1.
  NAD+ activates SIRT1.
  Ethanol indirectly inhibits ADIPOR2/ADIPOR1/103302877 [ADIPOR] and PRKAA2 group.
  Ethanol activates NOX4.
  NOX4 activates Reactive oxygen species.
  Reactive oxygen species inhibits AKT2/AKT3/AKT1.
  Reactive oxygen species activates MAP3K5, MAP2K3/MAP2K6 and MAP3K14.
  MAP3K5 activates MAP2K4/MAP2K7.
  MAP2K4/MAP2K7 activates MAPK10/MAPK8/MAPK9 by phosphorylation.
  AKT2/AKT3/AKT1 activates CTNNB1 by phosphorylation.
  AKT2/AKT3/AKT1 inhibits GSK3B by phosphorylation.
  GSK3B inhibits CTNNB1 by phosphorylation.
  CTNNB1 activates TCF7 group (TCF7, TCF7L1, TCF7L2, LEF1).
  TCF7 group induces expression of CCND1.
  MAP2K3/MAP2K6 activates MAPK14 group (MAPK14, MAPK13, MAPK12, MAPK11).
  MAP3K14 activates CHUK/IKBKB/IKBKG.
  NFKBIA has lost its interaction with RELA/NFKB1.
  Acetaldehyde indirectly inhibits PRKAA2 group.
  Malonyl-CoA inhibits CPT1A/CPT1B/CPT1C.
  Reactive oxygen species indirectly inhibits PRKAA2 group.

Genes:
  103287829: alcohol dehydrogenase class-3 isoform X2 [K00121; EC 1.1.1.284, 1.1.1.1]
  ALDH1B1 (103286412): aldehyde dehydrogenase X, mitochondrial [K00128; EC 1.2.1.3]
  ALDH2 (103287059): aldehyde dehydrogenase, mitochondrial [K00128; EC 1.2.1.3]
  ALDH16A1 (103297631): aldehyde dehydrogenase family 16 member A1 isoform X1 [K00128; EC 1.2.1.3]
  ALDH3A2 (103299400): aldehyde dehydrogenase family 3 member A2 isoform X4 [K00128; EC 1.2.1.3]
  129147175: LOW QUALITY PROTEIN: aldehyde dehydrogenase family 3 member A2-like [K00128; EC 1.2.1.3]
  ALDH9A1 (103296559): 4-trimethylaminobutyraldehyde dehydrogenase [K00149; EC 1.2.1.47, 1.2.1.3]
  ACOX3 (103294557): peroxisomal acyl-coenzyme A oxidase 3 isoform X1 [K00232; EC 1.3.3.6]
  ACOX1 (103298273): peroxisomal acyl-coenzyme A oxidase 1 isoform X1 [K00232; EC 1.3.3.6]
  ACADM (103284133): medium-chain specific acyl-CoA dehydrogenase, mitochondrial [K00249; EC 1.3.8.7]
  SCD5 (103287893): stearoyl-CoA desaturase 5 [K00507; EC 1.14.19.1]
  SCD (103288477): stearoyl-CoA desaturase [K00507; EC 1.14.19.1]
  FASN (103298336): fatty acid synthase isoform X1 [K00665; EC 2.3.1.85]
  C2 (103300457): complement C2 isoform X1 [K01332; EC 3.4.21.43]
  MLYCD (103284412): malonyl-CoA decarboxylase, mitochondrial isoform X1 [K01578; EC 4.1.1.9]
  ACACB (103286902): acetyl-CoA carboxylase 2 [K01946; EC 6.4.1.2, 6.3.4.14, 2.1.3.15]
  CTNNB1 (103297942): catenin beta-1 [K02105]
  CASP3 (103295435): caspase-3 isoform X1 [K02187; EC 3.4.22.56]
  FADD (103291049): FAS-associated death domain protein [K02373]
  NFKB1 (103299786): nuclear factor NF-kappa-B p105 subunit [K02580]
  TCF7 (103286726): transcription factor 7 isoform X1 [K02620]
  RIPK1 (103302882): receptor-interacting serine/threonine-protein kinase 1 isoform X1 [K02861; EC 2.7.11.1]
  GSK3B (103290720): glycogen synthase kinase-3 beta isoform X3 [K03083; EC 2.7.11.26]
  TNF (103300478): tumor necrosis factor isoform X1 [K03156]
  TNFRSF1A (103289002): tumor necrosis factor receptor superfamily member 1A [K03158]
  TRADD (103284564): tumor necrosis factor receptor type 1-associated DEATH domain protein isoform X2 [K03171]
  TRAF3 (103301807): TNF receptor-associated factor 3 [K03174]
  TRAF6 (103290874): TNF receptor-associated factor 6 [K03175; EC 2.3.2.27]
  C1QA (103291968): complement C1q subcomponent subunit A [K03986]
  C1QB (103291966): complement C1q subcomponent subunit B [K03987]
  C1QC (103291965): complement C1q subcomponent subunit C [K03988]
  103300520: complement component 4 [K03989]
  103304493: complement C3 [K03990]
  103304972: complement C3-like [K03990]
  114229623: complement C3-like [K03990]
  114229624: complement C3-like [K03990]
  C5 (103295680): complement component 5 [K03994]
  C3AR1 (103285067): C3a anaphylatoxin chemotactic receptor [K04009]
  C5AR1 (103297797): C5a anaphylatoxin chemotactic receptor 1 isoform X2 [K04010]
  FASLG (103289966): tumor necrosis factor ligand superfamily member 6 [K04389]
  FAS (103296397): tumor necrosis factor receptor superfamily member 6 [K04390]
  CD14 (103289828): monocyte differentiation antigen CD14 [K04391]
  CASP8 (103290541): caspase-8 [K04398; EC 3.4.22.61]
  TAB1 (103288851): TGF-beta-activated kinase 1 and MAP3K7-binding protein 1 [K04403]
  TAB2 (103302357): TGF-beta-activated kinase 1 and MAP3K7-binding protein 2 isoform X1 [K04404]
  MAP3K5 (103305290): mitogen-activated protein kinase kinase kinase 5 isoform X2 [K04426; EC 2.7.11.25]
  MAP3K7 (103293777): mitogen-activated protein kinase kinase kinase 7 isoform X2 [K04427; EC 2.7.11.25]
  MAP2K4 (103296845): dual specificity mitogen-activated protein kinase kinase 4 isoform X1 [K04430; EC 2.7.12.2]
  MAP2K7 (103295027): dual specificity mitogen-activated protein kinase kinase 7 isoform X7 [K04431; EC 2.7.12.2]
  MAP2K3 (103303990): dual specificity mitogen-activated protein kinase kinase 3 isoform X2 [K04432; EC 2.7.12.2]
  MAP2K6 (103299424): dual specificity mitogen-activated protein kinase kinase 6 isoform X1 [K04433; EC 2.7.12.2]
  MAPK10 (103287875): mitogen-activated protein kinase 10 isoform X1 [K04440; EC 2.7.11.24]
  MAPK8 (103292821): mitogen-activated protein kinase 8 isoform X1 [K04440; EC 2.7.11.24]
  MAPK9 (103301660): mitogen-activated protein kinase 9 isoform X2 [K04440; EC 2.7.11.24]
  MAPK14 (103295508): mitogen-activated protein kinase 14 isoform X3 [K04441; EC 2.7.11.24]
  MAPK13 (103295577): mitogen-activated protein kinase 13 [K04441; EC 2.7.11.24]
  MAPK12 (103298650): mitogen-activated protein kinase 12 [K04441; EC 2.7.11.24]
  MAPK11 (103298707): mitogen-activated protein kinase 11 isoform X1 [K04441; EC 2.7.11.24]
  AKT2 (103284312): RAC-beta serine/threonine-protein kinase isoform X2 [K04456; EC 2.7.11.1]
  AKT3 (103293483): RAC-gamma serine/threonine-protein kinase [K04456; EC 2.7.11.1]
  AKT1 (103301793): RAC-alpha serine/threonine-protein kinase isoform X1 [K04456; EC 2.7.11.1]
  MAP3K14 (103293009): mitogen-activated protein kinase kinase kinase 14 [K04466; EC 2.7.11.25]
  CHUK (103288473): inhibitor of nuclear factor kappa-B kinase subunit alpha isoform X1 [K04467; EC 2.7.11.10]
  TCF7L1 (103299070): transcription factor 7-like 1 [K04490]
  TCF7L2 (103288569): transcription factor 7-like 2 isoform X1 [K04491]
  LEF1 (103293875): lymphoid enhancer-binding factor 1 isoform X1 [K04492]
  CCND1 (103290903): G1/S-specific cyclin-D1 [K04503]
  IL1B (103303246): interleukin-1 beta [K04519]
  MYD88 (103298161): myeloid differentiation primary response protein MyD88 isoform X1 [K04729]
  IRAK1 (103302249): interleukin-1 receptor-associated kinase 1 isoform X1 [K04730; EC 2.7.11.1]
  IRAK4 (103285212): interleukin-1 receptor-associated kinase 4 isoform X2 [K04733; EC 2.7.11.1]
  NFKBIA (103301979): NF-kappa-B inhibitor alpha [K04734]
  RELA (103291087): transcription factor p65 isoform X1 [K04735]
  IL17RA (103304405): interleukin-17 receptor A [K05164]
  IL17RC (103295470): interleukin 17 receptor C [K05166]
  LBP (103293402): lipopolysaccharide-binding protein [K05399]
  114234461: lipopolysaccharide-binding protein [K05399]
  LY96 (103293936): lymphocyte antigen 96 isoform X1 [K05400]
  TIRAP (103287175): toll/interleukin-1 receptor domain-containing adapter protein [K05403]
  IL6 (103292051): interleukin-6 [K05405]
  IL12A (103286786): interleukin-12 subunit alpha [K05406]
  TBK1 (103292497): serine/threonine-protein kinase TBK1 isoform X1 [K05410; EC 2.7.11.10]
  IRF3 (103297623): interferon regulatory factor 3 isoform X1 [K05411]
  IFNB1 (103289195): interferon beta [K05415]
  IL12B (103291598): interleukin-12 subunit beta [K05425]
  IL17A (103300622): interleukin-17A isoform X1 [K05489]
  103288017: growth-regulated protein homolog gamma-like [K05505]
  103288018: growth-regulated protein homolog gamma-like [K05505]
  129151883: growth-regulated protein homolog gamma-like isoform X1 [K05505]
  TICAM1 (103294388): TIR domain-containing adapter molecule 1 [K05842]
  SREBF1 (103299391): sterol regulatory element-binding protein 1 isoform X1 [K07197]
  PRKAA2 (103284058): 5'-AMP-activated protein kinase catalytic subunit alpha-2 [K07198; EC 2.7.11.31]
  PRKAA1 (103298839): 5'-AMP-activated protein kinase catalytic subunit alpha-1 isoform X1 [K07198; EC 2.7.11.31]
  PRKAB1 (103287096): 5'-AMP-activated protein kinase subunit beta-1 [K07199]
  PRKAB2 (103298845): 5'-AMP-activated protein kinase subunit beta-2 isoform X1 [K07199]
  PRKAG1 (103285258): 5'-AMP-activated protein kinase subunit gamma-1 isoform X2 [K07200]
  PRKAG3 (103289309): 5'-AMP-activated protein kinase subunit gamma-3 isoform X1 [K07200]
  103292057: 5'-AMP-activated protein kinase, regulatory gamma subunit [K07200]
  PRKAG2 (103301776): 5'-AMP-activated protein kinase subunit gamma-2 [K07200]
  FOXO1 (103295646): forkhead box protein O1 [K07201]
  PPARGC1A (103284878): peroxisome proliferator-activated receptor gamma coactivator 1-alpha isoform X2 [K07202]
  IKBKB (103288179): inhibitor of nuclear factor kappa-B kinase subunit beta [K07209; EC 2.7.11.10]
  IKBKG (103302255): NF-kappa-B essential modulator [K07210]
  IKBKE (103297481): inhibitor of nuclear factor kappa-B kinase subunit epsilon [K07211; EC 2.7.11.10]
  PPARA (103298643): peroxisome proliferator-activated receptor alpha [K07294]
  ADIPOQ (103295149): adiponectin [K07296]
  ADIPOR2 (103296721): adiponectin receptor protein 2 [K07297]
  103302877: adiponectin receptor [K07297]
  ADIPOR1 (103302927): adiponectin receptor protein 1 isoform X2 [K07297]
  CAMKK2 (103287031): calcium/calmodulin-dependent protein kinase kinase 2 [K07359; EC 2.7.11.17]
  103288678: cytochrome P450 2E1 [K07415; EC 1.14.14.-]
  FABP1 (103299062): fatty acid-binding protein 1, liver [K08750]
  CPT1A (103290906): carnitine O-palmitoyltransferase 1, liver isoform [K08765; EC 2.3.1.21]
  FOXO3 (103299785): forkhead box protein O3 isoform X1 [K09408]
  ACADVL (103296934): very long-chain specific acyl-CoA dehydrogenase, mitochondrial isoform X1 [K09479; EC 1.3.8.9]
  129150475: interleukin-8-like [K10030]
  CXCL8 (129150773): interleukin-8 [K10030]
  TLR4 (103295671): toll-like receptor 4 [K10160]
  ACACA (103293198): acetyl-CoA carboxylase 1 [K11262; EC 6.4.1.2, 6.3.4.14, 2.1.3.15]
  SIRT1 (103289525): NAD-dependent protein deacetylase sirtuin-1 isoform X2 [K11411; EC 2.3.1.286]
  TAB3 (103297850): TGF-beta-activated kinase 1 and MAP3K7-binding protein 3 [K12793]
  TRA2A (103291951): transformer-2 protein homolog alpha isoform X1 [K12897]
  103300072: LOW QUALITY PROTEIN: transformer-2 protein homolog beta-like [K12897]
  TRA2B (103300667): transformer-2 protein homolog beta isoform X1 [K12897]
  129147594: LOW QUALITY PROTEIN: transformer-2 protein homolog beta-like [K12897]
  ADH7 (103299801): all-trans-retinol dehydrogenase [NAD(+)] ADH7 [K13951; EC 1.1.1.1]
  103299813: alcohol dehydrogenase E chain [K13951; EC 1.1.1.1]
  129151638: alcohol dehydrogenase E chain-like isoform X1 [K13951; EC 1.1.1.1]
  129151639: alcohol dehydrogenase S chain-like [K13951; EC 1.1.1.1]
  103287827: alcohol dehydrogenase 6 [K13952; EC 1.1.1.1]
  103287828: all-trans-retinol dehydrogenase [NAD(+)] ADH4 isoform X2 [K13980; EC 1.1.1.1]
  103287959: all-trans-retinol dehydrogenase [NAD(+)] ADH4-like [K13980; EC 1.1.1.1]
  ALDH7A1 (103285942): alpha-aminoadipic semialdehyde dehydrogenase [K14085; EC 1.2.1.31, 1.2.1.8, 1.2.1.3]
  LPIN3 (103301499): phosphatidate phosphatase LPIN3 isoform X1 [K15728; EC 3.1.3.4]
  LPIN2 (103303025): phosphatidate phosphatase LPIN2 [K15728; EC 3.1.3.4]
  LPIN1 (103305585): phosphatidate phosphatase LPIN1 [K15728; EC 3.1.3.4]
  CPT1B (103298661): carnitine O-palmitoyltransferase 1, muscle isoform [K19523; EC 2.3.1.21]
  CPT1C (103297764): carnitine O-palmitoyltransferase 1, brain isoform [K19524; EC 2.3.1.21]
  NOX4 (103296989): NADPH oxidase 4 [K21423; EC 1.6.3.-]

The pathway described above: Alcoholic liver disease - Eptesicus fuscus (big brown bat)
KEGG pathway efus04936
Class: Human Diseases > Endocrine and metabolic disease
